# Araha.65799s0001 targets

Organism: Arabidopsis halleri
Source: PlantRegMap
Method: promoter scan with the factor's binding motif, no further support

Genes with the motif in their promoter (378):
Araha.16112s0002, Araha.4815s0003, Araha.19446s0001, Araha.2722s0015, Araha.13672s0016, Araha.25299s0019, Araha.2611s0002, Araha.25909s0001, Araha.3182s0001, Araha.15276s0001, Araha.34593s0002, Araha.49666s0002, Araha.7025s0006, Araha.18993s0003, Araha.3403s0005, Araha.1787s0005, Araha.46488s0001, Araha.13676s0002, Araha.4365s0001, Araha.19020s0001, Araha.53928s0001, Araha.1929s0006, Araha.11551s0021, Araha.7958s0002, Araha.1905s0002,
Araha.15432s0001, Araha.2321s0008, Araha.29078s0002, Araha.11408s0002, Araha.5354s0003, Araha.6629s0001, Araha.23810s0012, Araha.4378s0004, Araha.2449s0013, Araha.5178s0001, Araha.21006s0002, Araha.12966s0001, Araha.49751s0001, Araha.11756s0418, Araha.5148s0002, Araha.7962s0007, Araha.12786s0004, Araha.9809s0001, Araha.3172s0002, Araha.9757s0003, Araha.0118s0004, Araha.1135s0008, Araha.30656s0001, Araha.2296s0010, Araha.58702s0001,
Araha.6810s0002, Araha.11492s0007, Araha.27301s0001, Araha.4685s0005, Araha.32389s0001, Araha.21654s0003, Araha.7166s0002, Araha.58130s0001, Araha.14454s0001, Araha.15729s0001, Araha.17797s0003, Araha.12786s0005, Araha.22085s0001, Araha.45552s0001, Araha.27810s0003, Araha.13820s0004, Araha.1503s0012, Araha.12392s0001, Araha.16804s0021, Araha.3601s0002, Araha.65334s0001, Araha.22050s0001, Araha.17178s0003, Araha.34065s0003, Araha.28943s0005,
Araha.0838s0005, Araha.2210s0019, Araha.17080s0004, Araha.9209s0003, Araha.22287s0011, Araha.1657s0001, Araha.63355s0001, Araha.1445s0002, Araha.22112s0002, Araha.41871s0002, Araha.35397s0005, Araha.38578s0001, Araha.24719s0001, Araha.10914s0001, Araha.10590s0007, Araha.0550s0045, Araha.3034s0008, Araha.4262s0009, Araha.11664s0010, Araha.17510s0004, Araha.0650s0020, Araha.11356s0002, Araha.28948s0001, Araha.3596s0005, Araha.21076s0008,
Araha.4041s0001, Araha.63584s0001, Araha.7900s0005, Araha.12605s0005, Araha.23435s0005, Araha.16400s0006, Araha.10896s0003, Araha.3141s0001, Araha.4394s0001, Araha.13948s0004, Araha.0625s0005, Araha.36294s0002, Araha.9776s0006, Araha.57714s0001, Araha.19064s0001, Araha.67639s0001, Araha.44509s0001, Araha.16626s0002, Araha.4229s0015, Araha.13659s0003, Araha.10723s0004, Araha.38915s0003, Araha.6747s0003, Araha.13672s0015, Araha.20846s0004,
Araha.3105s0008, Araha.13408s0001, Araha.15091s0004, Araha.24337s0002, Araha.11900s0007, Araha.2482s0002, Araha.3796s0002, Araha.10973s0001, Araha.2660s0006, Araha.8490s0020, Araha.71378s0001, Araha.13567s0006, Araha.0391s0013, Araha.43293s0001, Araha.15042s0002, Araha.31737s0008, Araha.49938s0001, Araha.24559s0001, Araha.10230s0012, Araha.1682s0002, Araha.9836s0001, Araha.45289s0001, Araha.1264s0001, Araha.1277s0008, Araha.1373s0004,
Araha.41597s0002, Araha.4747s0015, Araha.71473s0001, Araha.48576s0001, Araha.61506s0001, Araha.1131s0001, Araha.2286s0002, Araha.21360s0002, Araha.2056s0007, Araha.0091s0002, Araha.1407s0035, Araha.12397s0006, Araha.16136s0005, Araha.24127s0002, Araha.1742s0006, Araha.27367s0001, Araha.19854s0001, Araha.9862s0002, Araha.1623s0003, Araha.3727s0001, Araha.1089s0005, Araha.12673s0001, Araha.65387s0006, Araha.3696s0015, Araha.32575s0002,
Araha.2615s0001, Araha.5983s0003, Araha.15335s0002, Araha.4747s0014, Araha.6159s0003, Araha.2177s0007, Araha.5942s0008, Araha.11735s0006, Araha.55519s0002, Araha.33992s0003, Araha.40961s0001, Araha.9214s0002, Araha.4249s0020, Araha.6366s0014, Araha.6339s0002, Araha.37157s0001, Araha.22235s0001, Araha.52271s0001, Araha.9836s0002, Araha.2280s0011, Araha.6604s0006, Araha.15627s0026, Araha.40988s0001, Araha.6262s0003, Araha.24867s0004,
Araha.18276s0002, Araha.0146s0002, Araha.18507s0001, Araha.3202s0015, Araha.24841s0004, Araha.2120s0001, Araha.13516s0019, Araha.1512s0004, Araha.13360s0010, Araha.1407s0031, Araha.16643s0003, Araha.44052s0001, Araha.29818s0001, Araha.27810s0002, Araha.4299s0003, Araha.15863s0002, Araha.8819s0008, Araha.8974s0010, Araha.3974s0006, Araha.22943s0003, Araha.4056s0016, Araha.15429s0001, Araha.2690s0003, Araha.3362s0055, Araha.0889s0005,
Araha.2503s0001, Araha.9917s0001, Araha.4968s0006, Araha.59298s0001, Araha.0490s0006, Araha.63101s0003, Araha.13696s0006, Araha.0091s0001, Araha.14402s0005, Araha.15394s0001, Araha.0550s0010, Araha.5942s0003, Araha.3045s0002, Araha.0773s0005, Araha.24034s0001, Araha.59731s0001, Araha.34838s0003, Araha.18229s0006, Araha.37560s0005, Araha.12857s0006, Araha.1298s0015, Araha.2549s0013, Araha.47589s0001, Araha.18459s0004, Araha.19245s0005,
Araha.4737s0005, Araha.6629s0005, Araha.2084s0006, Araha.1407s0036, Araha.4538s0025, Araha.1735s0008, Araha.19929s0001, Araha.27788s0004, Araha.33603s0001, Araha.59185s0002, Araha.5820s0002, Araha.0971s0002, Araha.0105s0004, Araha.0550s0016, Araha.3205s0028, Araha.48254s0001, Araha.4931s0005, Araha.2906s0001, Araha.31973s0003, Araha.16804s0020, Araha.10914s0012, Araha.2138s0006, Araha.26377s0002, Araha.12096s0003, Araha.8819s0010,
Araha.3403s0015, Araha.0897s0001, Araha.69480s0001, Araha.5006s0002, Araha.5826s0009, Araha.8816s0003, Araha.4860s0016, Araha.26665s0001, Araha.3093s0032, Araha.19731s0001, Araha.5366s0012, Araha.19790s0002, Araha.1612s0011, Araha.53720s0001, Araha.8974s0006, Araha.12076s0003, Araha.5579s0008, Araha.27285s0003, Araha.1474s0002, Araha.43260s0001, Araha.18479s0019, Araha.0364s0001, Araha.10552s0002, Araha.1164s0002, Araha.58577s0001,
Araha.13738s0002, Araha.7538s0002, Araha.14757s0006, Araha.8312s0001, Araha.18708s0003, Araha.7381s0004, Araha.1670s0002, Araha.25896s0002, Araha.9637s0001, Araha.3287s0020, Araha.4765s0002, Araha.29876s0001, Araha.7913s0004, Araha.12381s0006, Araha.13516s0013, Araha.60579s0001, Araha.5856s0002, Araha.0632s0028, Araha.5929s0004, Araha.16686s0001, Araha.22999s0007, Araha.10656s0016, Araha.9823s0001, Araha.0488s0003, Araha.22181s0001,
Araha.3696s0014, Araha.27959s0002, Araha.9474s0009, Araha.17323s0001, Araha.17178s0004, Araha.54390s0002, Araha.34599s0002, Araha.12163s0001, Araha.23752s0003, Araha.25874s0013, Araha.3495s0005, Araha.22556s0009, Araha.2866s0001, Araha.6420s0001, Araha.12720s0002, Araha.10191s0003, Araha.28943s0008, Araha.0018s0026, Araha.19218s0009, Araha.3287s0004, Araha.11756s0403, Araha.1289s0002, Araha.0881s0002, Araha.3205s0016, Araha.10656s0003,
Araha.7400s0005, Araha.25874s0012, Araha.3772s0003, Araha.5509s0006, Araha.18948s0004, Araha.24789s0010, Araha.30828s0007, Araha.6292s0004, Araha.47199s0001, Araha.3897s0001, Araha.54390s0001, Araha.5855s0001, Araha.8367s0005, Araha.4430s0001, Araha.21255s0001, Araha.34838s0002, Araha.11841s0001, Araha.2760s0001, Araha.2471s0004, Araha.39644s0001, Araha.54068s0001, Araha.4685s0004, Araha.26847s0002, Araha.12666s0002, Araha.32105s0001,
Araha.13647s0001, Araha.7166s0003, Araha.14574s0004
